Pathway: Steroid degradation - Deinococcus gobiensis
KEGG pathway dgo00984
Organism: Deinococcus gobiensis (Prokaryotes > Bacteria > Deinococcota > Deinococcus)
Genes are placed on KEGG's reference pathway by orthology. The organism may not use every step.
Class: Metabolism > Xenobiotics biodegradation and metabolism

## Reactions
* 3-[(3aS,4S,5R,7aS)-5-Hydroxy-7a-methyl-1-oxooctahydro-1H-inden-4-yl]-3-oxopropanoyl-CoA => Acetyl-CoA + (3aS,4S,5R,7aS)-5-Hydroxy-7a-methyl-1-oxooctahydro-1H-indene-4-carboxyl-CoA. 3-[(3aS,4S,5R,7aS)-5-Hydroxy-7a-methyl-1-oxooctahydro-1H-inden-4-yl]-3-oxopropanoyl-CoA + CoA <=> (3aS,4S,5R,7aS)-5-Hydroxy-7a-methyl-1-oxooctahydro-1H-indene-4-carboxyl-CoA + Acetyl-CoA (R13479, EC 2.3.1.16). Catalysed by acetyl-CoA acyltransferase: DGo_CA1669, DGo_CA2232.
* 9-Carboxy-6-methyl-3,7-dioxononanoyl-CoA => Acetyl-CoA + 7-Carboxy-4-methyl-5-oxoheptanoyl-CoA. 9-Carboxy-6-methyl-3,7-dioxononanoyl-CoA + CoA <=> 7-Carboxy-4-methyl-5-oxoheptanoyl-CoA + Acetyl-CoA (R13483, EC 2.3.1.16). Catalysed by acetyl-CoA acyltransferase: DGo_CA1669, DGo_CA2232.
* 3,24-Dioxocholest-4-en-26-oyl-CoA => Propanoyl-CoA + 3-Oxochol-4-en-24-oyl-CoA. 3,24-Dioxocholest-4-en-26-oyl-CoA + CoA <=> 3-Oxochol-4-en-24-oyl-CoA + Propanoyl-CoA (R13467, EC 2.3.1.16). Catalysed by acetyl-CoA acyltransferase: DGo_CA1669, DGo_CA2232.
* 3,22-Dioxochol-4-en-24-oyl-CoA => Acetyl-CoA + 3-Oxopregnene-20-carboxyl-CoA. 3,22-Dioxochol-4-en-24-oyl-CoA + CoA <=> 3-Oxopregnene-20-carboxyl-CoA + Acetyl-CoA (R13471, EC 2.3.1.16). Catalysed by acetyl-CoA acyltransferase: DGo_CA1669, DGo_CA2232.
